Organism: Halomonas eurihalina. Proteins placed by automatic annotation (unreviewed entries).

Member: cytochrome-c oxidase (EC 7.1.1.9). Genes: ccoN (FZZ93_14945, A0A5D9CQF0), ctaD (FZZ93_04830, A0A5D9DAI2)
  4 Fe(II)-[cytochrome c] + O2 + 8 H(+)(in) = 4 Fe(III)-[cytochrome c] + 2 H2O + 4 H(+)(out) [RHEA:11436]
Other members. Genes: ccoP (FZZ93_14960, A0A5D9CRY3)

Pathway: oxidative phosphorylation (energy metabolism) in Halomonas eurihalina.
